# DNA damage response > nucleotide excision repair (NER) > transcription-coupled nucleotide excision repair (TC-NER) > DNA repair protein (CSB/ERCC6)

Organism: Oryza sativa Japonica Group
Source: MapMan bin assignment (MapMan store resource 541)

Genes assigned to this bin (1):
- CSB (DNA excision repair protein CSB-like)

Identifier: 14.6.2.2
Parent bin: DNA damage response > nucleotide excision repair (NER) > transcription-coupled nucleotide excision repair (TC-NER)
